1,6-anhydro-N-acetylmuramate degradation in Fulvimarina pelagi HTCC2506

Class: Amino-sugar metabolism. Proteins placed by automatic annotation (unreviewed entries).

Member: anhydro-N-acetylmuramic acid kinase (EC 2.7.1.170). Genes: anmK (FP2506_06961, Q0G704)
  1,6-anhydro-N-acetyl-beta-muramate + ATP + H2O = N-acetyl-D-muramate 6-phosphate + ADP + H(+) [RHEA:24952]
